# Streptomycin biosynthesis - Denitrificimonas caeni
KEGG pathway dce00521
Organism: Denitrificimonas caeni (Prokaryotes > Bacteria > other Gammaproteobacteria > Denitrificimonas)
Genes are placed on KEGG's reference pathway by orthology. The organism may not use every step.
Class: Metabolism > Biosynthesis of other secondary metabolites

Streptomycin is an aminocyclitol-aminoglycoside antibiotic produced by Streptomyces griseus. Streptomycin consists of aminocyclitol (streptidine), 6-deoxyhexose (streptose), and N-methyl-L-glucosamine moieties, which are formed by independent biosynthetic pathways. All of the moieties are derived from D-glucose. The streptidine moiety is synthesized via myo-inositol, which is then oxidized at C-1 and transaminated to give scyllo-inosamine. After phosphorylation, the compound is transamidinated by arginine. The same procedure is repeated at the C-3 position. The streptose moiety is made from D-glucose via a dTDP-glucose pathway. The exact biosynthetic route for the N-methyl-L-glucosamine moiety is unknown, though the biosynthetic gene cluster have been proposed.

dTDP-L-Rha biosynthesis, Glc-1P => dTDP-L-Rha (module M00793, complete in this genome)
1) D-Glucose 1-phosphate => dTDP-glucose. dTTP + D-Glucose 1-phosphate <=> Diphosphate + dTDP-glucose (R02328, EC 2.7.7.24). Catalysed by glucose-1-phosphate thymidylyltransferase: rfbA (O6P33_12095), rfbA (O6P33_12775).
2) dTDP-glucose => dTDP-4-oxo-6-deoxy-D-glucose. dTDP-glucose <=> dTDP-4-oxo-6-deoxy-D-glucose + H2O (R06513, EC 4.2.1.46). Catalysed by dTDP-glucose 4,6-dehydratase: rfbB (O6P33_12100), rfbB (O6P33_12770).
3) dTDP-4-oxo-6-deoxy-D-glucose <=> dTDP-4-dehydro-beta-L-rhamnose (R06514, EC 5.1.3.13). Catalysed by dTDP-4-dehydrorhamnose 3,5-epimerase: rfbC (O6P33_12780).
4) dTDP-4-dehydro-beta-L-rhamnose => dTDP-L-rhamnose. dTDP-L-rhamnose + NADP+ <=> dTDP-4-dehydro-beta-L-rhamnose + NADPH + H+ (R02777, EC 1.1.1.133). Catalysed by dTDP-4-dehydrorhamnose reductase: O6P33_00620, rfbD (O6P33_04145).

Further reactions
* D-Glucose 1-phosphate <=> D-Glucose 6-phosphate (R08639, EC 5.4.2.2). Catalysed by phosphoglucomutase: O6P33_11990; phosphomannomutase / phosphoglucomutase: O6P33_01100.
* 1D-myo-Inositol 3-phosphate => myo-Inositol. 1D-myo-Inositol 3-phosphate + H2O <=> myo-Inositol + Orthophosphate (R01187, EC 3.1.3.25). Catalysed by myo-inositol-1(or 4)-monophosphatase: O6P33_06390.

Compounds on the reference map, across all species
D-Glucose; D-Glucose 6-phosphate; D-Glucose 1-phosphate; myo-Inositol; Streptomycin; dTDP-4-dehydro-beta-L-rhamnose; 2,4,6/3,5-Pentahydroxycyclohexanone; dTDP-glucose; Streptidine 6-phosphate; Streptomycin 6-phosphate; 1-Amino-1-deoxy-scyllo-inositol; Dihydrostreptomycin 6-phosphate; 1-Amino-1-deoxy-scyllo-inositol 4-phosphate; 1-Guanidino-1-deoxy-scyllo-inositol 4-phosphate; 1D-1-Guanidino-3-amino-1,3-dideoxy-scyllo-inositol; dTDP-L-rhamnose; dTDP-L-dihydrostreptose; 1D-myo-Inositol 3-phosphate; 1-Guanidino-1-deoxy-scyllo-inositol; 1D-1-Guanidino-1-deoxy-3-dehydro-scyllo-inositol; O-(1->4)-alpha-L-Dihydrostreptosyl-streptidine 6-phosphate; NDP-N-methyl-L-glucosamine; N1-Amidinostreptamine 6-phosphate; dTDP-4-oxo-6-deoxy-D-glucose

Modules complete in this genome
* dTDP-L-Rha biosynthesis, Glc-1P => dTDP-L-Rha (M00793)

Related pathways
* Polyketide sugar unit biosynthesis
